Organism: Micrococcus cohnii. Proteins placed by automatic annotation (unreviewed entries).

Member: tRNA-guanosine(34) preQ1 transglycosylase (EC 2.4.2.29). Genes: tgt (HDA30_001989, A0A7W7GQT2)
  7-aminomethyl-7-carbaguanine + guanosine(34) in tRNA = 7-aminomethyl-7-carbaguanosine(34) in tRNA + guanine [RHEA:24104]

Pathway: tRNA-queuosine biosynthesis (trna modification) in Micrococcus cohnii.
